Organism: Winogradskyella wandonensis. Proteins placed by automatic annotation (unreviewed entries).

Member: tRNA-guanosine(34) preQ1 transglycosylase (EC 2.4.2.29). Genes: tgt (DFQ05_1876, A0A4R1KNG2)
  7-aminomethyl-7-carbaguanine + guanosine(34) in tRNA = 7-aminomethyl-7-carbaguanosine(34) in tRNA + guanine [RHEA:24104]
Member: S-adenosylmethionine:tRNA ribosyltransferase-isomerase (EC 2.4.99.17). Genes: queA (DFQ05_1228, A0A4R1KR07)
  7-aminomethyl-7-carbaguanosine(34) in tRNA + S-adenosyl-L-methionine = epoxyqueuosine(34) in tRNA + adenine + L-methionine + 2 H(+) [RHEA:32155]
Member: epoxyqueuosine reductase (EC 1.17.99.6). Genes: queG (DFQ05_1357, A0A4R1KTN3)
  epoxyqueuosine(34) in tRNA + AH2 = queuosine(34) in tRNA + A + H2O [RHEA:32159]

Pathway: tRNA-queuosine biosynthesis (trna modification) in Winogradskyella wandonensis.
